Clusters of the STRING functional association network
Organism: Solanum tuberosum
Each line gives the genes, then the name.

M0ZV95_SOLTU, M1AU74_SOLTU, M1AXA3_SOLTU, M1BUE6_SOLTU, M1CDE5_SOLTU, M1CRC3_SOLTU -> Probable RNA-binding protein EIF1AD, and Mur ligase, central
M0ZHC8_SOLTU, M0ZR08_SOLTU, M0ZTE6_SOLTU, M0ZXY2_SOLTU, M0ZYI0_SOLTU, M1A3C3_SOLTU, M1A3Y6_SOLTU, M1A8H2_SOLTU, M1ACX8_SOLTU, M1ADD7_SOLTU, M1AJE5_SOLTU, M1ALR4_SOLTU, M1AR18_SOLTU, M1AR73_SOLTU, M1AR80_SOLTU, M1AVP5_SOLTU, M1B3F1_SOLTU, M1B6F7_SOLTU, M1B6H4_SOLTU, M1B7S9_SOLTU, M1B8M8_SOLTU, M1BA11_SOLTU, M1BA12_SOLTU, M1BAV9_SOLTU, M1BGA8_SOLTU, M1BIW4_SOLTU, M1BJF1_SOLTU, M1BK79_SOLTU, M1BKJ9_SOLTU, M1BRH7_SOLTU, M1BU40_SOLTU, M1BU62_SOLTU, M1C291_SOLTU, M1C3V9_SOLTU, M1C3X3_SOLTU, M1C3X6_SOLTU, M1C7D1_SOLTU, M1C9F5_SOLTU, M1C9F7_SOLTU, M1CA27_SOLTU, M1CJH1_SOLTU, M1CNV1_SOLTU, M1CQF5_SOLTU, M1CXX9_SOLTU, M1CYX9_SOLTU, M1D1J7_SOLTU, M1D1N4_SOLTU, M1D3I5_SOLTU, M1D3X4_SOLTU, M1D3X6_SOLTU, M1D7E0_SOLTU, M1D8F9_SOLTU, M1D9S7_SOLTU, M1DAM1_SOLTU, M1DDT5_SOLTU, M1DE52_SOLTU, M1DJB6_SOLTU, M1DNM0_SOLTU, M1DQD1_SOLTU -> Leucine-rich repeat, typical subtype, and C-JID domain
M0ZHC8_SOLTU, M0ZR08_SOLTU, M0ZTE6_SOLTU, M0ZXY2_SOLTU, M1A3C3_SOLTU, M1A3Y6_SOLTU, M1A8H2_SOLTU, M1ACX8_SOLTU, M1ADD7_SOLTU, M1ALR4_SOLTU, M1AR18_SOLTU, M1AR73_SOLTU, M1AVP5_SOLTU, M1B3F1_SOLTU, M1B6F7_SOLTU, M1B6H4_SOLTU, M1B7S9_SOLTU, M1B8M8_SOLTU, M1BAV9_SOLTU, M1BGA8_SOLTU, M1BIW4_SOLTU, M1BK79_SOLTU, M1BKJ9_SOLTU, M1BRH7_SOLTU, M1BU40_SOLTU, M1C291_SOLTU, M1C3V9_SOLTU, M1C3X3_SOLTU, M1C3X6_SOLTU, M1C9F5_SOLTU, M1C9F7_SOLTU, M1CA27_SOLTU, M1CJH1_SOLTU, M1CNV1_SOLTU, M1CQF5_SOLTU, M1CXX9_SOLTU, M1CYX9_SOLTU, M1D1J7_SOLTU, M1D1N4_SOLTU, M1D3I5_SOLTU, M1D3X4_SOLTU, M1D3X6_SOLTU, M1D7E0_SOLTU, M1D8F9_SOLTU, M1DAM1_SOLTU, M1DE52_SOLTU, M1DNM0_SOLTU, M1DQD1_SOLTU -> Leucine-rich repeat, typical subtype, and C-JID domain
M0ZHC8_SOLTU, M0ZR08_SOLTU, M0ZTE6_SOLTU, M0ZXY2_SOLTU, M1A3C3_SOLTU, M1A3Y6_SOLTU, M1A8H2_SOLTU, M1ACX8_SOLTU, M1ALR4_SOLTU, M1AR18_SOLTU, M1AVP5_SOLTU, M1B3F1_SOLTU, M1B6F7_SOLTU, M1B6H4_SOLTU, M1B7S9_SOLTU, M1B8M8_SOLTU, M1BAV9_SOLTU, M1BGA8_SOLTU, M1BIW4_SOLTU, M1BK79_SOLTU, M1BKJ9_SOLTU, M1BRH7_SOLTU, M1BU40_SOLTU, M1C291_SOLTU, M1C3X3_SOLTU, M1C9F5_SOLTU, M1C9F7_SOLTU, M1CA27_SOLTU, M1CJH1_SOLTU, M1CQF5_SOLTU, M1CXX9_SOLTU, M1CYX9_SOLTU, M1D1J7_SOLTU, M1D1N4_SOLTU, M1D3I5_SOLTU, M1D7E0_SOLTU, M1DAM1_SOLTU, M1DE52_SOLTU -> Leucine-rich repeats, typical (most populated) subfamily, and Leucine-rich repeat, typical subtype
M0ZHC8_SOLTU, M0ZXY2_SOLTU, M1A3C3_SOLTU, M1A3Y6_SOLTU, M1A8H2_SOLTU, M1ACX8_SOLTU, M1AR18_SOLTU, M1AVP5_SOLTU, M1B3F1_SOLTU, M1B6F7_SOLTU, M1B6H4_SOLTU, M1B7S9_SOLTU, M1B8M8_SOLTU, M1BIW4_SOLTU, M1BK79_SOLTU, M1BKJ9_SOLTU, M1BRH7_SOLTU, M1C291_SOLTU, M1C3X3_SOLTU, M1C9F7_SOLTU, M1CA27_SOLTU, M1CJH1_SOLTU, M1CXX9_SOLTU, M1CYX9_SOLTU, M1D1J7_SOLTU, M1D1N4_SOLTU, M1D3I5_SOLTU, M1D7E0_SOLTU, M1DAM1_SOLTU, M1DE52_SOLTU -> Mixed, incl. Leucine-rich repeats, typical (most populated) subfamily, and Leucine rich repeat 4
M0ZHC8_SOLTU, M0ZXY2_SOLTU, M1A3C3_SOLTU, M1A3Y6_SOLTU, M1A8H2_SOLTU, M1ACX8_SOLTU, M1AR18_SOLTU, M1B3F1_SOLTU, M1B6F7_SOLTU, M1B6H4_SOLTU, M1B8M8_SOLTU, M1BIW4_SOLTU, M1BK79_SOLTU, M1C291_SOLTU, M1C3X3_SOLTU, M1CA27_SOLTU, M1CJH1_SOLTU, M1CXX9_SOLTU, M1CYX9_SOLTU, M1D1J7_SOLTU, M1D1N4_SOLTU, M1D3I5_SOLTU, M1D7E0_SOLTU, M1DAM1_SOLTU, M1DE52_SOLTU -> Mixed, incl. Leucine-rich repeats, typical (most populated) subfamily, and Leucine rich repeat 4
M0ZHC8_SOLTU, M1A3C3_SOLTU, M1ACX8_SOLTU, M1AR18_SOLTU, M1B6F7_SOLTU, M1B6H4_SOLTU, M1B8M8_SOLTU, M1BIW4_SOLTU, M1BK79_SOLTU, M1CA27_SOLTU, M1CXX9_SOLTU, M1D1J7_SOLTU, M1D7E0_SOLTU, M1DE52_SOLTU -> Mixed, incl. Leucine-rich repeats, typical (most populated) subfamily, and Leucine rich repeat 4
M1A3C3_SOLTU, M1B6H4_SOLTU, M1B8M8_SOLTU, M1CXX9_SOLTU, M1DE52_SOLTU -> Mixed, incl. C-JID domain, and Receptor-like protein 23-like
M1ACX8_SOLTU, M1B6F7_SOLTU, M1CA27_SOLTU, M1D1J7_SOLTU, M1D7E0_SOLTU -> Leucine rich repeat 4, and Leucine-rich repeats, typical (most populated) subfamily
M0ZXY2_SOLTU, M1A3Y6_SOLTU, M1A8H2_SOLTU, M1B3F1_SOLTU, M1C291_SOLTU, M1C3X3_SOLTU, M1CJH1_SOLTU, M1CYX9_SOLTU, M1D1N4_SOLTU, M1D3I5_SOLTU, M1DAM1_SOLTU -> Mixed, incl. Leucine-rich repeats, typical (most populated) subfamily, and Leucine rich repeat 4
M0ZXY2_SOLTU, M1C291_SOLTU, M1D1N4_SOLTU, M1D3I5_SOLTU, M1DAM1_SOLTU -> Mixed, incl. Disease resistance protein, RPW8-like, and Response to symbiotic fungus
M1A3Y6_SOLTU, M1A8H2_SOLTU, M1C3X3_SOLTU, M1CJH1_SOLTU, M1CYX9_SOLTU -> Mixed, incl. TIR domain, and Leucine rich repeat 4
M1ADD7_SOLTU, M1C3V9_SOLTU, M1C3X6_SOLTU, M1D3X4_SOLTU, M1D8F9_SOLTU, M1DNM0_SOLTU -> Mixed, incl. Leucine Rich repeat, and Leucine rich repeat
M1AJE5_SOLTU, M1AR80_SOLTU, M1BA11_SOLTU, M1BJF1_SOLTU, M1BU62_SOLTU, M1C7D1_SOLTU, M1DDT5_SOLTU -> Mixed, incl. Leucine-rich repeats, typical (most populated) subfamily, and Receptor-like protein 23-like
M0ZT25_SOLTU, M1A7T8_SOLTU, M1ANM7_SOLTU, M1AP55_SOLTU, M1B8N2_SOLTU, M1BFF0_SOLTU, M1BIU8_SOLTU, M1BRK3_SOLTU, M1C6F3_SOLTU, M1D097_SOLTU -> Mixed, incl. Leucine-rich repeats, typical (most populated) subfamily, and Apical plasma membrane
M1A7T8_SOLTU, M1B8N2_SOLTU, M1BIU8_SOLTU, M1BRK3_SOLTU, M1C6F3_SOLTU -> Mixed, incl. mRNA cis splicing, via spliceosome, and Leucine-rich repeats, typical (most populated) subfamily
M0ZJQ1_SOLTU, M0ZT28_SOLTU, M1BF57_SOLTU, M1BJ64_SOLTU, M1CE90_SOLTU -> Mixed, incl. Response to symbiotic fungus, and C-JID domain
M0ZIB8_SOLTU, M0ZIF8_SOLTU, M0ZNH3_SOLTU, M0ZWD0_SOLTU, M0ZZ00_SOLTU, M1A0W9_SOLTU, M1A4G8_SOLTU, M1A4Q9_SOLTU, M1A7D2_SOLTU, M1AG57_SOLTU, M1AGU2_SOLTU, M1ALV1_SOLTU, M1AP99_SOLTU, M1APU7_SOLTU, M1AYR9_SOLTU, M1AYV7_SOLTU, M1AYY5_SOLTU, M1B473_SOLTU, M1B526_SOLTU, M1B7H0_SOLTU, M1BL73_SOLTU, M1BN26_SOLTU, M1BRC1_SOLTU, M1BTN0_SOLTU, M1BTR6_SOLTU, M1BVB8_SOLTU, M1CHK3_SOLTU, M1CJG9_SOLTU, M1CPM2_SOLTU, M1CPY4_SOLTU, M1CRQ1_SOLTU, M1CS91_SOLTU, M1CYD0_SOLTU, M1CZ08_SOLTU, M1CZL7_SOLTU, M1D125_SOLTU, M1D3K5_SOLTU, M1D743_SOLTU, M1D9C7_SOLTU -> Mixed, incl. FKBP-type peptidyl-prolyl cis-trans isomerase, and ER Quality Control Compartment (ERQC)
M0ZNQ1_SOLTU, M0ZVL7_SOLTU, M1ACF9_SOLTU, M1AN45_SOLTU, M1BEE2_SOLTU, M1BI07_SOLTU, M1BIW7_SOLTU, M1BJZ9_SOLTU, M1C4W3_SOLTU, M1C626_SOLTU, M1CHB6_SOLTU, M1CJH6_SOLTU, M1D6B0_SOLTU, M1DH15_SOLTU -> Mixed, incl. Brassinosteroid receptor BRI1, island domain, and Receptor-like protein 23-like
M1ACF9_SOLTU, M1AN45_SOLTU, M1BJZ9_SOLTU, M1C4W3_SOLTU, M1CHB6_SOLTU -> Mixed, incl. Brassinosteroid receptor BRI1, island domain, and Leucine-rich repeats, typical (most populated) subfamily
M0ZNQ1_SOLTU, M0ZVL7_SOLTU, M1BEE2_SOLTU, M1C626_SOLTU, M1DH15_SOLTU -> Mixed, incl. Leucine-rich repeats, typical (most populated) subfamily, and Receptor-like protein 23-like
M0ZWE2_SOLTU, M1A8H8_SOLTU, M1AKT3_SOLTU, M1AR20_SOLTU, M1BA09_SOLTU, M1BEU2_SOLTU -> Mixed, incl. Peptide hormone binding, and Leucine-rich repeats, typical (most populated) subfamily
M0ZIB8_SOLTU, M0ZIF8_SOLTU, M0ZNH3_SOLTU, M0ZWD0_SOLTU, M0ZZ00_SOLTU, M1A0W9_SOLTU, M1A4G8_SOLTU, M1A4Q9_SOLTU, M1A7D2_SOLTU, M1AG57_SOLTU, M1AGU2_SOLTU, M1ALV1_SOLTU, M1AP99_SOLTU, M1APU7_SOLTU, M1AYR9_SOLTU, M1AYV7_SOLTU, M1B473_SOLTU, M1B526_SOLTU, M1B7H0_SOLTU, M1BL73_SOLTU, M1BN26_SOLTU, M1BRC1_SOLTU, M1BVB8_SOLTU, M1CHK3_SOLTU, M1CJG9_SOLTU, M1CPM2_SOLTU, M1CPY4_SOLTU, M1CS91_SOLTU, M1D3K5_SOLTU, M1D743_SOLTU, M1D9C7_SOLTU -> Mixed, incl. FKBP-type peptidyl-prolyl cis-trans isomerase, and Pentapeptide repeat
M0ZHC6_SOLTU, M0ZNP4_SOLTU, M0ZR58_SOLTU, M0ZT59_SOLTU, M1ACF7_SOLTU, M1B6I6_SOLTU, M1BJL5_SOLTU, M1BMZ6_SOLTU, M1BVX9_SOLTU, M1C7C9_SOLTU, M1D7C1_SOLTU -> Leucine rich repeat N-terminal domain, and Receptor-like protein 23-like
M0ZHC6_SOLTU, M0ZR58_SOLTU, M0ZT59_SOLTU, M1ACF7_SOLTU, M1B6I6_SOLTU, M1BJL5_SOLTU -> Receptor-like protein 23-like, and Leucine rich repeat N-terminal domain
M0ZNP4_SOLTU, M1BMZ6_SOLTU, M1BVX9_SOLTU, M1C7C9_SOLTU, M1D7C1_SOLTU -> Receptor-like protein RLP12/44/30/35, and Leucine rich repeat N-terminal domain
M0ZIF8_SOLTU, M0ZWD0_SOLTU, M0ZZ00_SOLTU, M1A0W9_SOLTU, M1A4G8_SOLTU, M1A4Q9_SOLTU, M1A7D2_SOLTU, M1AG57_SOLTU, M1AGU2_SOLTU, M1ALV1_SOLTU, M1AP99_SOLTU, M1APU7_SOLTU, M1AYR9_SOLTU, M1AYV7_SOLTU, M1B473_SOLTU, M1B526_SOLTU, M1B7H0_SOLTU, M1BL73_SOLTU, M1BN26_SOLTU, M1BRC1_SOLTU, M1CHK3_SOLTU, M1CPY4_SOLTU, M1CS91_SOLTU, M1D3K5_SOLTU, M1D743_SOLTU, M1D9C7_SOLTU -> Mixed, incl. FKBP-type peptidyl-prolyl cis-trans isomerase, and Pentapeptide repeat
M0ZHR9_SOLTU, M1A0M3_SOLTU, M1ASB0_SOLTU, M1BTA0_SOLTU, M1C629_SOLTU, M1CRI3_SOLTU -> Mixed, incl. Rho termination factor, N-terminal domain, and Structural constituent of cell wall
M0ZZ00_SOLTU, M1A4Q9_SOLTU, M1A7D2_SOLTU, M1AGU2_SOLTU, M1ALV1_SOLTU, M1AP99_SOLTU, M1APU7_SOLTU, M1AYV7_SOLTU, M1B7H0_SOLTU, M1CPY4_SOLTU -> FKBP-type peptidyl-prolyl cis-trans isomerase
M1A7D2_SOLTU, M1ALV1_SOLTU, M1AP99_SOLTU, M1AYV7_SOLTU, M1B7H0_SOLTU -> FKBP-type peptidyl-prolyl cis-trans isomerase
M1A5K6_SOLTU, M1A901_SOLTU, M1BIX0_SOLTU, M1C624_SOLTU, M1C625_SOLTU, M1C7D3_SOLTU -> Mixed, incl. Structural constituent of cell wall, and Receptor-like protein RLP12/44/30/35
M0ZT22_SOLTU, M1B6H9_SOLTU, M1BFP3_SOLTU, M1BR54_SOLTU, M1C7D4_SOLTU, M1DJI8_SOLTU -> Leucine Rich Repeat, and Receptor-like protein 23-like
M0ZKF3_SOLTU, M0ZTA2_SOLTU, M1BJ65_SOLTU, M1BN76_SOLTU, M1D659_SOLTU -> Mixed, incl. O-acyltransferase WSD1, C-terminal, and Receptor-like protein 23-like
M0ZZ00_SOLTU, M1A4Q9_SOLTU, M1AGU2_SOLTU, M1APU7_SOLTU, M1CPY4_SOLTU -> FKBP-type peptidyl-prolyl cis-trans isomerase
M0ZZC8_SOLTU, M1B2D0_SOLTU, M1BNH6_SOLTU, M1C4K7_SOLTU, M1C7C8_SOLTU, M1DV09_SOLTU -> Leucine-rich repeats, typical (most populated) subfamily, and Disease resistance protein, RPW8-like
M0ZKC6_SOLTU, M0ZT27_SOLTU, M0ZUC9_SOLTU, M0ZVN3_SOLTU, M0ZWF0_SOLTU, M1A3L5_SOLTU, M1A3L8_SOLTU, M1A3S0_SOLTU, M1A7Y9_SOLTU, M1A8H1_SOLTU, M1AAY7_SOLTU, M1ANR0_SOLTU, M1ANR5_SOLTU, M1ATM6_SOLTU, M1AZG1_SOLTU, M1AZQ7_SOLTU, M1B0H4_SOLTU, M1BAL3_SOLTU, M1BAM4_SOLTU, M1BK18_SOLTU, M1BMJ2_SOLTU, M1BPL8_SOLTU, M1BR51_SOLTU, M1BR52_SOLTU, M1BV11_SOLTU, M1BVD0_SOLTU, M1BW16_SOLTU, M1BWK7_SOLTU, M1BXV5_SOLTU, M1BZU8_SOLTU, M1BZU9_SOLTU, M1C1Q9_SOLTU, M1C3Z5_SOLTU, M1C4U7_SOLTU, M1C7N8_SOLTU, M1CJH3_SOLTU, M1CL06_SOLTU, M1CPG3_SOLTU, M1CRQ4_SOLTU, M1CS92_SOLTU, M1CSB3_SOLTU, M1CW41_SOLTU, M1CYJ2_SOLTU -> Leucine rich repeat N-terminal domain, and Hydrogen peroxide mediated signaling pathway
M0ZKC6_SOLTU, M0ZUC9_SOLTU, M0ZVN3_SOLTU, M0ZWF0_SOLTU, M1A3L5_SOLTU, M1A3L8_SOLTU, M1A3S0_SOLTU, M1AAY7_SOLTU, M1ANR0_SOLTU, M1ATM6_SOLTU, M1AZG1_SOLTU, M1AZQ7_SOLTU, M1B0H4_SOLTU, M1BAM4_SOLTU, M1BK18_SOLTU, M1BMJ2_SOLTU, M1BPL8_SOLTU, M1BR51_SOLTU, M1BR52_SOLTU, M1BV11_SOLTU, M1BVD0_SOLTU, M1BW16_SOLTU, M1BWK7_SOLTU, M1BXV5_SOLTU, M1BZU8_SOLTU, M1BZU9_SOLTU, M1C1Q9_SOLTU, M1C3Z5_SOLTU, M1C4U7_SOLTU, M1C7N8_SOLTU, M1CJH3_SOLTU, M1CL06_SOLTU, M1CPG3_SOLTU, M1CRQ4_SOLTU, M1CS92_SOLTU, M1CSB3_SOLTU, M1CW41_SOLTU -> Receptor-like protein 23-like, and Leucine rich repeat N-terminal domain
M0ZUC9_SOLTU, M0ZVN3_SOLTU, M0ZWF0_SOLTU, M1A3L8_SOLTU, M1AAY7_SOLTU, M1ANR0_SOLTU, M1ATM6_SOLTU, M1AZG1_SOLTU, M1AZQ7_SOLTU, M1B0H4_SOLTU, M1BAM4_SOLTU, M1BK18_SOLTU, M1BMJ2_SOLTU, M1BPL8_SOLTU, M1BR51_SOLTU, M1BV11_SOLTU, M1BVD0_SOLTU, M1BW16_SOLTU, M1BWK7_SOLTU, M1BXV5_SOLTU, M1BZU8_SOLTU, M1BZU9_SOLTU, M1C1Q9_SOLTU, M1C3Z5_SOLTU, M1C4U7_SOLTU, M1C7N8_SOLTU, M1CJH3_SOLTU, M1CL06_SOLTU, M1CPG3_SOLTU, M1CRQ4_SOLTU, M1CS92_SOLTU, M1CW41_SOLTU -> Mixed, incl. Receptor-like protein 23-like, and Hydrogen peroxide mediated signaling pathway
M0ZUC9_SOLTU, M0ZVN3_SOLTU, M1A3L8_SOLTU, M1ATM6_SOLTU, M1AZG1_SOLTU, M1BAM4_SOLTU, M1BK18_SOLTU, M1BPL8_SOLTU, M1BR51_SOLTU, M1BVD0_SOLTU, M1BWK7_SOLTU, M1BXV5_SOLTU, M1BZU9_SOLTU, M1C3Z5_SOLTU, M1C7N8_SOLTU, M1CJH3_SOLTU, M1CL06_SOLTU, M1CPG3_SOLTU, M1CW41_SOLTU -> Hydrogen peroxide mediated signaling pathway, and Leucine rich repeat N-terminal domain
M1A3L8_SOLTU, M1AZG1_SOLTU, M1BK18_SOLTU, M1BPL8_SOLTU, M1BR51_SOLTU, M1BVD0_SOLTU, M1BXV5_SOLTU, M1BZU9_SOLTU, M1C7N8_SOLTU, M1CL06_SOLTU, M1CPG3_SOLTU, M1CW41_SOLTU -> Mixed, incl. Hydrogen peroxide mediated signaling pathway, and Tyrosine-protein kinase, active site
